A KEGG organism pathway
Organism: Purpureocillium takamizusanense (Eukaryotes > Fungi > Ascomycetes > Sordariomycetes)
The steps and any description are KEGG's general ones. This genome's genes are matched to them by orthology.

[Interactions and regulation (reference wiring, genes placed by orthology)]
Key: -> activation, -| inhibition, => induced expression, =| repressed expression, --- binding, -+- dissociation, ..> indirect effect, -/- lost interaction, ... state change.
NFS1 -> JDV02_009431 [TST]
JDV02_009431 [TST] -> JDV02_003326 [MOCS3]
CTU1 -> CTU2
NFS1 -> JDV02_003326 [MOCS3]
URM1 -> JDV02_003326 [MOCS3]; AHP1/JDV02_009977 [AHP1]
JDV02_000525 [MOCS2B] --- JDV02_003326 [MOCS3]; JDV02_001679 [MOCS2A]

[Genes]
NFS1 (JDV02_002265): Cysteine desulfurase [K04487; EC 2.8.1.7]
JDV02_009431: uncharacterized protein [K01011; EC 2.8.1.1, 2.8.1.2]
URM1 (JDV02_005151): Ubiquitin-modifier 1 [K12161]
JDV02_003326: uncharacterized protein [K11996; EC 2.7.7.80, 2.8.1.11]
CTU1 (JDV02_008559): cytosolic thiouridylase subunit Ctu1 [K14168; EC 2.7.7.-]
CTU2 (JDV02_000271): Cytoplasmic tRNA 2-thiolation protein 2 [K14169]
AHP1 (JDV02_000404): peroxiredoxin type-2 [K14171; EC 1.11.1.24]
JDV02_009977: uncharacterized protein [K14171; EC 1.11.1.24]
JDV02_001679: uncharacterized protein [K21232]
JDV02_000525: Molybdopterin synthase [K03635; EC 2.8.1.12]
JDV02_001059: uncharacterized protein [K03639; EC 4.1.99.22]

This pathway is Sulfur relay system - Purpureocillium takamizusanense.
KEGG pathway ptkz04122
Class: Genetic Information Processing > Folding, sorting and degradation
